MLOC_65745 targets
Hordeum vulgare, PlantRegMap

Method: promoter scan with the factor's binding motif, no further support

Genes with the motif in their promoter (435):
EPlHVUG00000010040, EPlHVUG00000010052, MLOC_10007, MLOC_10092, MLOC_10138, MLOC_10167, MLOC_10264, MLOC_10331, MLOC_10372, MLOC_10456, MLOC_10536, MLOC_10576, MLOC_10597, MLOC_10754, MLOC_1081, MLOC_10877, MLOC_11045, MLOC_11115, MLOC_11125, MLOC_11165, MLOC_11205, MLOC_11312, MLOC_11485, MLOC_11494, MLOC_11636,
MLOC_11709, MLOC_11790, MLOC_11838, MLOC_11861, MLOC_11953, MLOC_12032, MLOC_12061, MLOC_12190, MLOC_12376, MLOC_12464, MLOC_12672, MLOC_12681, MLOC_12853, MLOC_12901, MLOC_12954, MLOC_13091, MLOC_13207, MLOC_13441, MLOC_13480, MLOC_13717, MLOC_13790, MLOC_13850, MLOC_1387, MLOC_14076, MLOC_14344,
MLOC_14356, MLOC_14516, MLOC_15146, MLOC_15184, MLOC_15192, MLOC_15503, MLOC_15563, MLOC_15683, MLOC_15947, MLOC_16202, MLOC_16340, MLOC_16596, MLOC_16693, MLOC_16746, MLOC_16765, MLOC_16787, MLOC_16805, MLOC_16999, MLOC_17206, MLOC_17292, MLOC_17473, MLOC_17883, MLOC_18098, MLOC_182, MLOC_18325,
MLOC_18385, MLOC_18431, MLOC_18963, MLOC_19141, MLOC_19143, MLOC_19185, MLOC_19320, MLOC_19331, MLOC_19518, MLOC_19783, MLOC_19899, MLOC_19933, MLOC_20005, MLOC_20023, MLOC_20396, MLOC_20532, MLOC_20699, MLOC_2133, MLOC_21379, MLOC_21736, MLOC_21848, MLOC_22225, MLOC_22363, MLOC_23425, MLOC_25453,
MLOC_25582, MLOC_2643, MLOC_26465, MLOC_27151, MLOC_29090, MLOC_2910, MLOC_29114, MLOC_2967, MLOC_30102, MLOC_30606, MLOC_31571, MLOC_3203, MLOC_33219, MLOC_34006, MLOC_34131, MLOC_34489, MLOC_34670, MLOC_35625, MLOC_3618, MLOC_36547, MLOC_36591, MLOC_36632, MLOC_36633, MLOC_36685, MLOC_36727,
MLOC_36788, MLOC_37168, MLOC_37248, MLOC_37329, MLOC_37383, MLOC_37447, MLOC_3781, MLOC_37854, MLOC_37893, MLOC_38000, MLOC_38005, MLOC_38057, MLOC_38227, MLOC_38462, MLOC_38476, MLOC_38658, MLOC_39085, MLOC_3912, MLOC_39489, MLOC_39586, MLOC_40231, MLOC_41603, MLOC_43080, MLOC_4366, MLOC_44067,
MLOC_44355, MLOC_44400, MLOC_44531, MLOC_44661, MLOC_44795, MLOC_4512, MLOC_45133, MLOC_45195, MLOC_45316, MLOC_45552, MLOC_45878, MLOC_46981, MLOC_47051, MLOC_4757, MLOC_48393, MLOC_4840, MLOC_48781, MLOC_49327, MLOC_4946, MLOC_49965, MLOC_5001, MLOC_50285, MLOC_50291, MLOC_50740, MLOC_50830,
MLOC_50974, MLOC_51084, MLOC_51177, MLOC_51217, MLOC_51581, MLOC_51774, MLOC_51842, MLOC_52105, MLOC_52224, MLOC_52276, MLOC_52278, MLOC_52316, MLOC_5253, MLOC_52692, MLOC_52935, MLOC_52942, MLOC_53016, MLOC_53035, MLOC_53104, MLOC_53519, MLOC_53765, MLOC_53949, MLOC_53977, MLOC_54032, MLOC_54047,
MLOC_54049, MLOC_54124, MLOC_54220, MLOC_54352, MLOC_54467, MLOC_54474, MLOC_54688, MLOC_54708, MLOC_54979, MLOC_55011, MLOC_55025, MLOC_55265, MLOC_55281, MLOC_55487, MLOC_55522, MLOC_55660, MLOC_55728, MLOC_55806, MLOC_55825, MLOC_55884, MLOC_55969, MLOC_56103, MLOC_56183, MLOC_56327, MLOC_56433,
MLOC_56677, MLOC_56819, MLOC_56820, MLOC_56976, MLOC_5701, MLOC_57100, MLOC_57149, MLOC_57324, MLOC_57351, MLOC_57364, MLOC_57420, MLOC_57642, MLOC_57704, MLOC_57890, MLOC_58020, MLOC_58026, MLOC_58215, MLOC_58350, MLOC_58441, MLOC_58519, MLOC_58619, MLOC_5869, MLOC_58690, MLOC_58734, MLOC_58815,
MLOC_58950, MLOC_59035, MLOC_5906, MLOC_59288, MLOC_59341, MLOC_5947, MLOC_59613, MLOC_59654, MLOC_59888, MLOC_59947, MLOC_59988, MLOC_60048, MLOC_60100, MLOC_60310, MLOC_60402, MLOC_60990, MLOC_61024, MLOC_61063, MLOC_61184, MLOC_61255, MLOC_61269, MLOC_61349, MLOC_61458, MLOC_6172, MLOC_61768,
MLOC_61918, MLOC_62021, MLOC_62109, MLOC_62181, MLOC_62245, MLOC_62446, MLOC_62485, MLOC_62589, MLOC_62720, MLOC_62730, MLOC_6277, MLOC_62844, MLOC_62889, MLOC_62937, MLOC_63, MLOC_63226, MLOC_63341, MLOC_63430, MLOC_63454, MLOC_63480, MLOC_63718, MLOC_63851, MLOC_64120, MLOC_6417, MLOC_64188,
MLOC_64209, MLOC_64305, MLOC_64328, MLOC_64421, MLOC_64527, MLOC_64634, MLOC_64720, MLOC_64769, MLOC_6480, MLOC_64832, MLOC_64881, MLOC_64888, MLOC_65034, MLOC_65042, MLOC_65058, MLOC_65226, MLOC_65392, MLOC_65428, MLOC_65481, MLOC_65691, MLOC_65695, MLOC_65713, MLOC_65749, MLOC_6578, MLOC_65825,
MLOC_65945, MLOC_66515, MLOC_66582, MLOC_66590, MLOC_66661, MLOC_66674, MLOC_66720, MLOC_66800, MLOC_66841, MLOC_66915, MLOC_66918, MLOC_66953, MLOC_67016, MLOC_67056, MLOC_67256, MLOC_67266, MLOC_67378, MLOC_67389, MLOC_67775, MLOC_68001, MLOC_68129, MLOC_68667, MLOC_68705, MLOC_68988, MLOC_69031,
MLOC_69454, MLOC_69583, MLOC_69701, MLOC_69737, MLOC_69867, MLOC_69878, MLOC_70346, MLOC_7035, MLOC_70397, MLOC_70447, MLOC_70579, MLOC_70628, MLOC_70768, MLOC_70795, MLOC_70809, MLOC_70874, MLOC_7121, MLOC_71298, MLOC_71464, MLOC_71531, MLOC_71532, MLOC_7175, MLOC_71963, MLOC_7220, MLOC_72239,
MLOC_72263, MLOC_72278, MLOC_72400, MLOC_72474, MLOC_72677, MLOC_72783, MLOC_7292, MLOC_73155, MLOC_73243, MLOC_73250, MLOC_74028, MLOC_74335, MLOC_74398, MLOC_74884, MLOC_74889, MLOC_74934, MLOC_75065, MLOC_75131, MLOC_75575, MLOC_75786, MLOC_76415, MLOC_76700, MLOC_76802, MLOC_76930, MLOC_77071,
MLOC_77287, MLOC_77446, MLOC_77779, MLOC_77784, MLOC_78374, MLOC_78480, MLOC_78591, MLOC_78696, MLOC_78759, MLOC_78762, MLOC_78876, MLOC_78895, MLOC_79077, MLOC_79334, MLOC_79367, MLOC_7948, MLOC_79590, MLOC_80333, MLOC_80454, MLOC_80527, MLOC_80572, MLOC_80753, MLOC_81119, MLOC_81174, MLOC_81254,
MLOC_81786, MLOC_81936, MLOC_81966, MLOC_82028, MLOC_82029, MLOC_8944, MLOC_9018, MLOC_9505, MLOC_9834, MLOC_9931
